Phosphatidylcholine biosynthesis in Cryptococcus amylolentus CBS 6039

Class: Phospholipid metabolism. Proteins placed by automatic annotation (unreviewed entries).

Member: phosphatidylethanolamine N-methyltransferase (EC 2.1.1.17). Genes: L202_04579 (A0A1E3HMK5), L202_04601 (A0A1E3HPQ1)
  a 1,2-diacyl-sn-glycero-3-phosphoethanolamine + S-adenosyl-L-methionine = a 1,2-diacyl-sn-glycero-3-phospho-N-methylethanolamine + S-adenosyl-L-homocysteine + H(+) [RHEA:11164]
Member: phosphatidyl-N-methylethanolamine N-methyltransferase (EC 2.1.1.71). Genes: L202_06784 (A0A1E3HDE7)
  a 1,2-diacyl-sn-glycero-3-phospho-N-methylethanolamine + S-adenosyl-L-methionine = a 1,2-diacyl-sn-glycero-3-phospho-N,N-dimethylethanolamine + S-adenosyl-L-homocysteine + H(+) [RHEA:32735]
  a 1,2-diacyl-sn-glycero-3-phospho-N,N-dimethylethanolamine + S-adenosyl-L-methionine = a 1,2-diacyl-sn-glycero-3-phosphocholine + S-adenosyl-L-homocysteine + H(+) [RHEA:32739]
